A KEGG organism pathway
Organism: Halarchaeum sp. CBA1220 (Prokaryotes > Archaea > Methanobacteriota > Halarchaeum)
Derived from the reference map by orthology, which does not show that the pathway is active here.

Reactions:
* Daidzin => Daidzein. Daidzin + H2O <=> Daidzein + beta-D-Glucose (R13051, EC 3.2.1.21). Catalysed by beta-glucosidase: EFA46_010000.
* Genistin => Genistein. Genistin + H2O <=> Genistein + beta-D-Glucose (R13052, EC 3.2.1.21). Catalysed by beta-glucosidase: EFA46_010000.
* Isoquercitrin => Quercetin. Isoquercitrin + H2O <=> Quercetin + beta-D-Glucose (R13065, EC 3.2.1.21). Catalysed by beta-glucosidase: EFA46_010000.
* Naringenin 7-O-beta-D-glucoside => Naringenin. Naringenin 7-O-beta-D-glucoside + H2O <=> Naringenin + beta-D-Glucose (R13081, EC 3.2.1.21). Catalysed by beta-glucosidase: EFA46_010000.

This pathway is Degradation of flavonoids - Halarchaeum sp. CBA1220.
KEGG pathway halr00946
Class: Metabolism > Biosynthesis of other secondary metabolites

Flavonoids are polyphenolic compounds with the C6-C3-C6 skeleton structure. Natural flavonoids, including their O-glycoside and C-glycoside forms, are synthesized as plant secondary metabolites and thus ubiquitously found in foods of plant origin. Because of the potential health benefits of dietary flavonoids, there has been much interest in characterizing the involvement of gut microbiome and identifying key metabolites and their interactions. For example, equol metabolized from soy products is known to have estrogenic activity.
